Organism: Panicum virgatum
Source: PlantRegMap (part 5 of 6)

Genes with the motif in their promoter, continued:
Pavir.9KG255700 Pavir.1KG404000 Pavir.2NG439300 Pavir.4KG111200 Pavir.9NG673500 Pavir.5KG303700 Pavir.J388000 Pavir.5KG088500 Pavir.6NG227800 Pavir.7NG146600 Pavir.8KG376700 Pavir.4NG196500 Pavir.4NG002000 Pavir.5KG243300 Pavir.2NG334900 Pavir.8KG096000 Pavir.1KG280200 Pavir.J714600 Pavir.5NG126200 Pavir.8KG078400 Pavir.5NG287300 Pavir.5NG601900 Pavir.8NG128900 Pavir.1KG192300 Pavir.9NG227000
Pavir.7NG362500 Pavir.5NG417000 Pavir.2NG634400 Pavir.5KG156900 Pavir.6NG331200 Pavir.2NG104200 Pavir.J550900 Pavir.3NG004500 Pavir.3NG254400 Pavir.2KG112200 Pavir.4KG164300 Pavir.6KG207600 Pavir.5NG250300 Pavir.5NG045800 Pavir.7NG283100 Pavir.4KG236700 Pavir.1KG446900 Pavir.2KG541700 Pavir.7KG025700 Pavir.8NG215200 Pavir.5KG690800 Pavir.3NG283300 Pavir.3KG074300 Pavir.1KG189200 Pavir.7NG442600
Pavir.2KG201200 Pavir.6NG193600 Pavir.5KG540200 Pavir.6KG256600 Pavir.5KG487200 Pavir.5KG219400 Pavir.J468400 Pavir.7KG273300 Pavir.1KG056100 Pavir.1NG198100 Pavir.3NG068300 Pavir.8NG196100 Pavir.9KG013400 Pavir.4KG310300 Pavir.5NG139600 Pavir.9NG394900 Pavir.4KG369700 Pavir.2NG336700 Pavir.3KG382900 Pavir.8KG073400 Pavir.5KG301100 Pavir.3KG213500 Pavir.2NG215600 Pavir.4KG312300 Pavir.2KG489900
Pavir.2KG287600 Pavir.2NG492700 Pavir.5KG304500 Pavir.3KG451700 Pavir.8KG202600 Pavir.5KG117500 Pavir.4NG134700 Pavir.5KG615600 Pavir.4KG022000 Pavir.J221400 Pavir.1NG414300 Pavir.J780700 Pavir.4NG303300 Pavir.5KG359300 Pavir.2NG427300 Pavir.1NG066500 Pavir.9KG415200 Pavir.5KG110900 Pavir.1NG166600 Pavir.J341400 Pavir.1KG032300 Pavir.3KG500900 Pavir.7NG307600 Pavir.6KG131800 Pavir.8NG316000
Pavir.9NG789500 Pavir.7NG394400 Pavir.4NG068100 Pavir.5KG121800 Pavir.7NG299400 Pavir.3KG365600 Pavir.1NG136300 Pavir.2KG359200 Pavir.9KG169800 Pavir.7KG026800 Pavir.2KG154900 Pavir.6KG321000 Pavir.9NG751400 Pavir.7NG362400 Pavir.6NG306500 Pavir.9KG081400 Pavir.9KG308600 Pavir.5KG450800 Pavir.1KG355300 Pavir.3KG160000 Pavir.3NG090100 Pavir.2KG098100 Pavir.3KG188200 Pavir.8KG355100 Pavir.9NG783900
Pavir.7KG306400 Pavir.1NG056200 Pavir.9NG260700 Pavir.5KG530300 Pavir.6NG196900 Pavir.6KG328700 Pavir.7KG347900 Pavir.8NG158900 Pavir.5KG224800 Pavir.4KG217800 Pavir.6NG067900 Pavir.9NG619400 Pavir.5NG249600 Pavir.1KG082200 Pavir.6KG011800 Pavir.7NG028400 Pavir.9KG573900 Pavir.1NG490900 Pavir.4KG351800 Pavir.9NG769400 Pavir.2KG126700 Pavir.1NG297700 Pavir.6KG410600 Pavir.3KG426800 Pavir.2NG607100
Pavir.3KG539400 Pavir.7KG336200 Pavir.5KG670300 Pavir.4NG212300 Pavir.7NG222500 Pavir.4NG267900 Pavir.2NG239900 Pavir.9KG201900 Pavir.6KG035600 Pavir.J133200 Pavir.4NG230000 Pavir.2NG229100 Pavir.9NG037500 Pavir.1KG317600 Pavir.2KG416900 Pavir.9NG133500 Pavir.6KG070600 Pavir.1NG372000 Pavir.1KG032800 Pavir.3KG413300 Pavir.3KG072400 Pavir.6NG224300 Pavir.8NG241200 Pavir.7KG387700 Pavir.5KG322400
Pavir.3KG340200 Pavir.5NG184400 Pavir.3KG045500 Pavir.4NG064600 Pavir.1NG455200 Pavir.7NG132900 Pavir.3NG005100 Pavir.9NG742300 Pavir.4NG121000 Pavir.9NG106800 Pavir.4NG082000 Pavir.3NG257600 Pavir.2KG168800 Pavir.3KG085600 Pavir.9NG087800 Pavir.8KG261800 Pavir.2KG111200 Pavir.J161600 Pavir.6NG338200 Pavir.6NG336000 Pavir.3KG344700 Pavir.8KG108300 Pavir.6KG386900 Pavir.7KG327700 Pavir.J597400
Pavir.5KG387300 Pavir.9KG073800 Pavir.7NG342700 Pavir.5KG586500 Pavir.J075200 Pavir.4KG214900 Pavir.2KG119200 Pavir.2NG326400 Pavir.6KG272400 Pavir.9NG736800 Pavir.5KG625200 Pavir.7NG073200 Pavir.1NG181000 Pavir.1KG413100 Pavir.2KG188400 Pavir.4NG062100 Pavir.3KG187100 Pavir.3NG294900 Pavir.4NG275100 Pavir.3KG022800 Pavir.4KG340300 Pavir.4KG150600 Pavir.9NG246300 Pavir.2NG160200 Pavir.3NG027900
Pavir.2NG487400 Pavir.5NG548200 Pavir.1NG268800 Pavir.9NG213500 Pavir.1NG426800 Pavir.1NG065300 Pavir.5NG176900 Pavir.9KG517000 Pavir.2NG597500 Pavir.9KG169000 Pavir.9NG158600 Pavir.5NG245100 Pavir.5KG660100 Pavir.9NG659500 Pavir.8KG256700 Pavir.1KG115300 Pavir.1NG301100 Pavir.3NG159600 Pavir.3KG072700 Pavir.5KG248600 Pavir.9NG853600 Pavir.2NG162200 Pavir.2NG195700 Pavir.9KG466600 Pavir.7KG131300
Pavir.5NG607700 Pavir.3KG182300 Pavir.5NG263900 Pavir.5KG695800 Pavir.1NG303700 Pavir.7NG190300 Pavir.7KG115700 Pavir.5KG442000 Pavir.J496900 Pavir.5KG223800 Pavir.6KG010500 Pavir.8KG166300 Pavir.1NG247800 Pavir.J319100 Pavir.6KG001700 Pavir.7NG180000 Pavir.9NG502300 Pavir.5KG061300 Pavir.7NG364400 Pavir.J033700 Pavir.1NG441100 Pavir.6KG306600 Pavir.6KG300000 Pavir.9KG438100 Pavir.9KG353400
Pavir.7KG030600 Pavir.9KG112900 Pavir.7KG423400 Pavir.2NG603600 Pavir.9NG082200 Pavir.5NG240900 Pavir.1KG101200 Pavir.9NG540200 Pavir.9KG528900 Pavir.8KG301800 Pavir.1NG498900 Pavir.9KG447900 Pavir.6KG009400 Pavir.7NG177900 Pavir.1NG445600 Pavir.2NG300100 Pavir.3KG143900 Pavir.6NG345600 Pavir.9NG583200 Pavir.3KG193400 Pavir.4NG113000 Pavir.6NG243600 Pavir.2NG001800 Pavir.1NG009000 Pavir.3NG296300
Pavir.6KG342000 Pavir.5KG094400 Pavir.3NG189700 Pavir.J179300 Pavir.1NG201700 Pavir.2KG236800 Pavir.7NG002900 Pavir.J146500 Pavir.6NG307900 Pavir.1NG295000 Pavir.9NG620000 Pavir.9NG412100 Pavir.7NG146300 Pavir.6NG265000 Pavir.2NG581000 Pavir.3KG464400 Pavir.9NG702800 Pavir.6KG204600 Pavir.8KG138100 Pavir.1NG427700 Pavir.5NG160500 Pavir.7KG221400 Pavir.3KG362300 Pavir.8KG147200 Pavir.6KG352100
Pavir.4KG386300 Pavir.1KG158800 Pavir.3KG343500 Pavir.1KG350500 Pavir.6KG362100 Pavir.6KG176100 Pavir.5KG339200 Pavir.8NG107500 Pavir.2NG469400 Pavir.9NG320600 Pavir.9NG117800 Pavir.5KG430700 Pavir.2KG560000 Pavir.2NG539000 Pavir.3NG033800 Pavir.2KG466900 Pavir.2NG049000 Pavir.3KG563000 Pavir.3NG049100 Pavir.8NG190000 Pavir.9NG362400 Pavir.3NG001300 Pavir.6KG186700 Pavir.5KG441300 Pavir.5NG549300
Pavir.9NG267100 Pavir.5NG214000 Pavir.4NG149500 Pavir.9KG018500 Pavir.8KG047000 Pavir.2KG143200 Pavir.7NG158800 Pavir.1KG557500 Pavir.J247400 Pavir.7NG310500 Pavir.1KG049900 Pavir.2NG406900 Pavir.2NG345400 Pavir.5KG152200 Pavir.5KG280000 Pavir.5NG350100 Pavir.4NG082100 Pavir.4KG168500 Pavir.J614300 Pavir.8NG220600 Pavir.4KG097300 Pavir.9NG583100 Pavir.4NG226300 Pavir.3KG072800 Pavir.3NG067900
Pavir.9KG305200 Pavir.4KG021800 Pavir.5NG532600 Pavir.1NG041600 Pavir.9KG599600 Pavir.3KG494200 Pavir.6KG279600 Pavir.2NG436300 Pavir.3KG232100 Pavir.1KG021600 Pavir.9NG340800 Pavir.5KG294300 Pavir.3NG287400 Pavir.3NG027500 Pavir.3KG097900 Pavir.9KG519600 Pavir.2NG384500 Pavir.9KG425900 Pavir.9KG215400 Pavir.2KG253300 Pavir.7NG053700 Pavir.1NG485300 Pavir.5NG177700 Pavir.9KG410200 Pavir.J105400
Pavir.5NG271600 Pavir.5KG005000 Pavir.2KG476600 Pavir.6NG134600 Pavir.2NG578100 Pavir.3KG271600 Pavir.2KG222400 Pavir.9NG560400 Pavir.9NG261300 Pavir.8NG270700 Pavir.J199600 Pavir.8NG274300 Pavir.J762800 Pavir.8NG117900 Pavir.6KG376000 Pavir.6NG073000 Pavir.5NG193300 Pavir.2NG313200 Pavir.4KG202300 Pavir.7NG283400 Pavir.6NG022900 Pavir.8KG285500 Pavir.2KG311800 Pavir.8KG149700 Pavir.3NG054000
Pavir.2NG191000 Pavir.3KG208600 Pavir.4KG325700 Pavir.5NG427400 Pavir.3KG371500 Pavir.1NG050800 Pavir.9KG448100 Pavir.J743800 Pavir.3NG264000 Pavir.7KG433000 Pavir.2KG552300 Pavir.5KG704000 Pavir.3NG164500 Pavir.5KG659900 Pavir.1NG239700 Pavir.2NG031300 Pavir.3KG070900 Pavir.3KG370700 Pavir.9NG366600 Pavir.3KG168400 Pavir.3NG254100 Pavir.2NG403200 Pavir.9NG152000 Pavir.1NG125300 Pavir.2NG107500
Pavir.5NG573800 Pavir.5KG320500 Pavir.5KG380900 Pavir.5KG127300 Pavir.2NG352300 Pavir.5KG422900 Pavir.8KG236500 Pavir.8KG257800 Pavir.3NG153500 Pavir.6KG394300 Pavir.6NG140600 Pavir.4NG056600 Pavir.6KG213200 Pavir.8KG354600 Pavir.4KG290400 Pavir.5KG245500 Pavir.5NG564700 Pavir.7NG165900 Pavir.8NG348900 Pavir.4KG100300 Pavir.5KG693500 Pavir.7NG268500 Pavir.9KG067500 Pavir.3KG530000 Pavir.5KG635500
Pavir.3KG248300 Pavir.7KG006200 Pavir.6NG251200 Pavir.J091700 Pavir.1KG183300 Pavir.3NG308200 Pavir.8NG019300 Pavir.5KG750100 Pavir.5NG552300 Pavir.8KG348900 Pavir.5KG253400 Pavir.2NG310800 Pavir.3NG173700 Pavir.3KG545800 Pavir.9KG649000 Pavir.7NG140000 Pavir.J451800 Pavir.2NG495200 Pavir.9KG628400 Pavir.2NG064000 Pavir.9NG012000 Pavir.7KG252800 Pavir.5KG238100 Pavir.8KG251300 Pavir.5KG603300
Pavir.3KG125600 Pavir.5KG535700 Pavir.7NG297800 Pavir.1KG415400 Pavir.7NG089200 Pavir.7NG125300 Pavir.6NG174400 Pavir.7KG133500 Pavir.5KG299200 Pavir.3KG511800 Pavir.9KG331400 Pavir.9KG014400 Pavir.9KG073200 Pavir.3KG551000 Pavir.1NG324900 Pavir.5KG678100 Pavir.1KG414700 Pavir.2KG225200 Pavir.6KG153500 Pavir.1NG077200 Pavir.5KG023200 Pavir.5KG330200 Pavir.4NG199300 Pavir.7NG326000 Pavir.2KG446100
Pavir.7NG420400 Pavir.5KG398800 Pavir.5KG729700 Pavir.5NG020600 Pavir.1KG485800 Pavir.9NG427800 Pavir.6KG209200 Pavir.6NG224100 Pavir.3KG499300 Pavir.6NG368800 Pavir.1KG116500 Pavir.3NG323000 Pavir.5KG741800 Pavir.5KG213800 Pavir.4KG144700 Pavir.5NG202300 Pavir.3NG103300 Pavir.5KG753200 Pavir.6NG228100 Pavir.5KG225800 Pavir.J716300 Pavir.3KG240600 Pavir.6KG202900 Pavir.8NG143000 Pavir.2NG396400
Pavir.J306900 Pavir.2KG587400 Pavir.9NG733400 Pavir.6KG237900 Pavir.1NG216500 Pavir.1KG111200 Pavir.7NG272800 Pavir.9NG133000 Pavir.7NG445600 Pavir.6NG345800 Pavir.9NG286500 Pavir.2NG575600 Pavir.8NG262700 Pavir.7KG034300 Pavir.8NG093000 Pavir.5NG126300 Pavir.J175000 Pavir.4NG217400 Pavir.3KG522600 Pavir.5NG238200 Pavir.3KG408200 Pavir.2KG377800 Pavir.6NG059300 Pavir.6NG146500 Pavir.1NG095500
Pavir.J116000 Pavir.1NG318800 Pavir.3NG156000 Pavir.J478400 Pavir.7NG438100 Pavir.3KG172400 Pavir.5NG204500 Pavir.9KG224500 Pavir.2NG405500 Pavir.2NG009800 Pavir.9KG414400 Pavir.6NG198800 Pavir.3NG170600 Pavir.J602500 Pavir.8NG346500 Pavir.7KG057000 Pavir.8KG185400 Pavir.4NG139900 Pavir.1KG285600 Pavir.2NG013700 Pavir.1NG232200 Pavir.5KG359400 Pavir.3NG125300 Pavir.9KG189400 Pavir.2KG089300
Pavir.7NG335600 Pavir.2NG174200 Pavir.2KG441400 Pavir.4NG228900 Pavir.8KG107800 Pavir.9NG735900 Pavir.5NG352700 Pavir.9NG033500 Pavir.8KG374900 Pavir.4KG402800 Pavir.9KG405200 Pavir.5KG054800 Pavir.2NG027200 Pavir.2NG582100 Pavir.6KG304600 Pavir.4KG376600 Pavir.5KG164600 Pavir.4KG277200 Pavir.2NG364900 Pavir.9NG839600 Pavir.5NG121700 Pavir.7KG043100 Pavir.8KG238000 Pavir.7KG428300 Pavir.7NG238500
Pavir.1NG089900 Pavir.9KG022600 Pavir.2NG269700 Pavir.7NG384000 Pavir.1NG170200 Pavir.7KG239400 Pavir.1NG453100 Pavir.7KG297500 Pavir.6NG267700 Pavir.4KG007700 Pavir.3KG012600 Pavir.J006300 Pavir.9NG845300 Pavir.3KG320200 Pavir.7KG387900 Pavir.3KG514300 Pavir.5NG216000 Pavir.1NG442600 Pavir.3KG042300 Pavir.2NG574800 Pavir.6KG380600 Pavir.9KG394500 Pavir.8KG198900 Pavir.3NG238000 Pavir.2NG345600
Pavir.5KG721100 Pavir.2KG105500 Pavir.J069400 Pavir.1NG199300 Pavir.1NG281700 Pavir.9NG368400 Pavir.3KG027300 Pavir.6NG032000 Pavir.8NG281600 Pavir.1NG320200 Pavir.1NG184500 Pavir.8NG140500 Pavir.9KG148900 Pavir.7KG314000 Pavir.8KG225500 Pavir.2KG578900 Pavir.7KG045400 Pavir.2KG576400 Pavir.7NG148500 Pavir.1NG406100 Pavir.2KG070400 Pavir.7KG167500 Pavir.2NG591800 Pavir.1NG289500 Pavir.7KG004900
Pavir.1NG481300 Pavir.4KG304500 Pavir.2NG323600 Pavir.8KG381000 Pavir.1KG552100 Pavir.2NG468900 Pavir.8KG250500 Pavir.8NG153700 Pavir.J314300 Pavir.5NG265600 Pavir.1KG157100 Pavir.1KG337100 Pavir.8KG134900 Pavir.1KG211200 Pavir.6KG161400 Pavir.5NG113100 Pavir.2KG188700 Pavir.7NG266600 Pavir.4KG402600 Pavir.6NG184400 Pavir.4NG093200 Pavir.4NG191500 Pavir.2KG578300 Pavir.5KG366500 Pavir.8NG278400
Pavir.5NG522300 Pavir.7KG111500 Pavir.1KG026700 Pavir.1KG222900 Pavir.9KG415600 Pavir.3KG356100 Pavir.6NG213900 Pavir.2KG550300 Pavir.8KG087800 Pavir.5NG056300 Pavir.6NG370900 Pavir.9NG296500 Pavir.3NG288800 Pavir.1KG125900 Pavir.1KG429400 Pavir.8KG223900 Pavir.8KG303300 Pavir.9NG764000 Pavir.2KG338300 Pavir.5NG468600 Pavir.1NG456200 Pavir.2KG476500 Pavir.5NG273500 Pavir.3KG518200 Pavir.3KG152900
Pavir.9KG494100 Pavir.6NG099800 Pavir.6KG256700 Pavir.6KG057700 Pavir.9KG481900 Pavir.3KG478500 Pavir.2KG427800 Pavir.1NG248900 Pavir.2NG033300 Pavir.2KG593400 Pavir.1NG325300 Pavir.8NG280200 Pavir.2NG626400 Pavir.6KG270600 Pavir.8NG266600 Pavir.5KG062400 Pavir.3NG062700 Pavir.5KG479000 Pavir.6NG178700 Pavir.6KG219500 Pavir.5KG429400 Pavir.2KG100700 Pavir.8NG104400 Pavir.4NG014400 Pavir.2KG002400
Pavir.6NG289500 Pavir.5KG313100 Pavir.9NG191800 Pavir.3NG194500 Pavir.7KG234800 Pavir.2NG215800 Pavir.2KG582200 Pavir.9KG521300 Pavir.1KG210100 Pavir.3KG428800 Pavir.6NG215200 Pavir.1NG440800 Pavir.6NG277400 Pavir.2KG243100 Pavir.7KG010900 Pavir.2NG041300 Pavir.3KG075900 Pavir.5NG429300 Pavir.9NG397100 Pavir.8NG142300 Pavir.8NG354800 Pavir.8NG224500 Pavir.7NG354200 Pavir.7KG427100 Pavir.1KG150500
Pavir.6NG368200 Pavir.5KG472100 Pavir.1NG289600 Pavir.J209400 Pavir.4KG127900 Pavir.1NG005000 Pavir.1NG017400 Pavir.9NG813300 Pavir.1NG154600 Pavir.7KG312700 Pavir.J341200 Pavir.9NG710500 Pavir.2KG047700 Pavir.1KG440400 Pavir.J350000 Pavir.7NG151100 Pavir.5KG504300 Pavir.1NG413600 Pavir.5KG139400 Pavir.3KG532900 Pavir.J663700 Pavir.9NG275900 Pavir.J661600 Pavir.1KG440700 Pavir.3NG168400
Pavir.2NG611800 Pavir.7NG115300 Pavir.3KG004900 Pavir.1NG363400 Pavir.5NG528200 Pavir.4KG293500 Pavir.2NG408500 Pavir.3NG327300 Pavir.7NG445900 Pavir.3NG201900 Pavir.6KG276700 Pavir.1NG381500 Pavir.9KG064600 Pavir.2NG241900 Pavir.5NG433900 Pavir.6KG118000 Pavir.7NG422300 Pavir.J517000 Pavir.4KG060200 Pavir.9NG490100 Pavir.9NG698500 Pavir.8KG062700 Pavir.6NG074900 Pavir.8NG143600 Pavir.8KG114200
Pavir.8NG183800 Pavir.7NG369700 Pavir.5NG572300 Pavir.9NG598600 Pavir.4NG023400 Pavir.5NG609800 Pavir.6KG039800 Pavir.3NG193100 Pavir.9KG517100 Pavir.7KG014700 Pavir.1KG276600 Pavir.2NG087600 Pavir.9NG762600 Pavir.8KG119800 Pavir.3KG377200 Pavir.5KG564400 Pavir.1NG242600 Pavir.9KG375800 Pavir.4NG280400 Pavir.7KG306300 Pavir.4NG268200 Pavir.2KG288300 Pavir.5KG266500 Pavir.8KG155100 Pavir.8NG059600
Pavir.1KG558000 Pavir.9NG245300 Pavir.1KG501300 Pavir.9NG480400 Pavir.9NG422800 Pavir.J589700 Pavir.4NG107600 Pavir.5KG670200 Pavir.3NG260500 Pavir.2KG144200 Pavir.2NG242500 Pavir.9NG231900 Pavir.7KG290700 Pavir.7KG065700 Pavir.J588100 Pavir.6KG355000 Pavir.6KG386000 Pavir.8KG030300 Pavir.5NG614400 Pavir.3KG148200 Pavir.J384600 Pavir.5NG639200 Pavir.2NG592800 Pavir.1NG543300 Pavir.2NG113200
Pavir.J041700 Pavir.6KG375500 Pavir.J250100 Pavir.2KG431500 Pavir.4NG081700 Pavir.J452500 Pavir.5KG273300 Pavir.5KG740900 Pavir.2NG119500 Pavir.7KG406900 Pavir.6KG226000 Pavir.5KG371100 Pavir.1NG461400 Pavir.8KG292600 Pavir.4NG032800 Pavir.5KG721400 Pavir.3KG067200 Pavir.9KG214100 Pavir.9NG710200 Pavir.1KG233200 Pavir.3KG347300 Pavir.5NG639100 Pavir.7KG272700 Pavir.5NG480600 Pavir.2NG584300
Pavir.3KG209600 Pavir.4NG325800 Pavir.2NG104900 Pavir.2KG560800 Pavir.2KG494700 Pavir.1NG180800 Pavir.2NG113900 Pavir.5KG291400 Pavir.7NG296800 Pavir.9KG160200 Pavir.2KG433500 Pavir.4KG055000 Pavir.3KG573700 Pavir.6NG094000 Pavir.1KG214400 Pavir.9KG329000 Pavir.2KG483600 Pavir.1NG179300 Pavir.7NG373100 Pavir.J294000 Pavir.4NG226700 Pavir.3KG327800 Pavir.6KG177600 Pavir.6KG206300 Pavir.4KG073400
Pavir.3KG386100 Pavir.8NG117700 Pavir.3NG221900 Pavir.6KG417200 Pavir.9NG349100 Pavir.3KG389900 Pavir.4NG221100 Pavir.9NG582300 Pavir.6NG112800 Pavir.6NG144100 Pavir.7KG091900 Pavir.2NG298000 Pavir.9NG152400 Pavir.7KG364200 Pavir.2NG577000 Pavir.3KG022600 Pavir.4NG276500 Pavir.9NG732700 Pavir.J389600 Pavir.1NG431000 Pavir.1KG083700 Pavir.9KG045900 Pavir.5NG642500 Pavir.7KG168400 Pavir.7KG274800
Pavir.J207200 Pavir.9KG589400 Pavir.2NG620100 Pavir.J589100 Pavir.3KG543700 Pavir.8NG345700 Pavir.J068700 Pavir.3NG206800 Pavir.2NG336000 Pavir.1KG066300 Pavir.4KG154200 Pavir.6NG095100 Pavir.2KG102900 Pavir.2NG262200 Pavir.2NG306900 Pavir.9NG593100 Pavir.2NG600300 Pavir.3KG421500 Pavir.2KG231100 Pavir.6NG011800 Pavir.8NG129200 Pavir.1NG295700 Pavir.5NG509600 Pavir.4NG340700 Pavir.1NG037200
Pavir.6KG297800 Pavir.9KG576500 Pavir.3KG153100 Pavir.J381100 Pavir.7NG143400 Pavir.8KG328300 Pavir.4KG107900 Pavir.4KG046300 Pavir.7NG337100 Pavir.5KG155800 Pavir.3NG248900 Pavir.2KG219200 Pavir.2NG104700 Pavir.9KG603000 Pavir.9KG073300 Pavir.J044300 Pavir.5NG145700 Pavir.8NG108700 Pavir.9KG039000 Pavir.3KG004400 Pavir.1KG142300 Pavir.9NG053400 Pavir.2NG538300 Pavir.4NG305600 Pavir.J042700
Pavir.J198600 Pavir.9KG171600 Pavir.9KG171300 Pavir.2NG614000 Pavir.9NG795000 Pavir.2NG223600 Pavir.1NG378000 Pavir.J420600 Pavir.4KG388500 Pavir.9KG227800 Pavir.3NG052600 Pavir.5KG012500 Pavir.J512500 Pavir.8NG307600 Pavir.5NG498100 Pavir.2NG366900 Pavir.1NG456600 Pavir.6KG134500 Pavir.J644300 Pavir.1KG072600 Pavir.7KG143900 Pavir.2KG387800 Pavir.1NG071700 Pavir.5KG749400 Pavir.7KG249700
Pavir.1KG510300 Pavir.2KG311100 Pavir.5NG209300 Pavir.4KG406800 Pavir.1KG501200 Pavir.1NG515300 Pavir.7KG194900 Pavir.9KG444100 Pavir.2KG565200 Pavir.7KG075400 Pavir.5KG325000 Pavir.5KG465100 Pavir.7NG267200 Pavir.2KG312100 Pavir.5NG141600 Pavir.7KG337800 Pavir.5NG261300 Pavir.J227800 Pavir.6KG342600 Pavir.7KG369000 Pavir.6NG055500 Pavir.5NG532200 Pavir.5NG292700 Pavir.9NG071700 Pavir.1NG024900
Pavir.7KG096200 Pavir.3KG255200 Pavir.1NG469800 Pavir.9KG189500 Pavir.4KG409600 Pavir.6NG128300 Pavir.1KG268100 Pavir.8KG125000 Pavir.5KG381600 Pavir.2KG418500 Pavir.6NG144000 Pavir.8NG005900 Pavir.7KG321200 Pavir.6KG272700 Pavir.2NG415200 Pavir.9NG589100 Pavir.9KG501800 Pavir.9KG259000 Pavir.8NG012500 Pavir.7NG120600 Pavir.6KG052700 Pavir.1KG231400 Pavir.3KG508600 Pavir.5NG041800 Pavir.5KG774500
Pavir.1KG364000 Pavir.7NG277000 Pavir.8KG271300 Pavir.5NG202800 Pavir.5NG292900 Pavir.9NG522700 Pavir.2NG566800 Pavir.3KG043700 Pavir.9KG526400 Pavir.7KG123100 Pavir.6KG088300 Pavir.3NG287500 Pavir.9NG628400 Pavir.4KG304700 Pavir.6KG074700 Pavir.9KG029000 Pavir.6KG058500 Pavir.2NG525300 Pavir.1KG124300 Pavir.5NG317400 Pavir.8KG342400 Pavir.2NG570300 Pavir.3KG479900 Pavir.5KG488000 Pavir.2NG340800
Pavir.6KG087300 Pavir.9KG147100 Pavir.9KG201600 Pavir.8NG085100 Pavir.9NG324200 Pavir.5KG620500 Pavir.2NG211000 Pavir.1NG201500 Pavir.1KG464400 Pavir.8KG246700 Pavir.2NG646700 Pavir.1NG296700 Pavir.4KG104600 Pavir.9NG161000 Pavir.9NG200800 Pavir.9KG348300 Pavir.9NG633800 Pavir.9KG377500 Pavir.5NG412200 Pavir.6KG307000 Pavir.3NG114000 Pavir.3KG146100 Pavir.5KG488500 Pavir.7NG015800 Pavir.9NG733800
Pavir.1KG529800 Pavir.3KG331100 Pavir.5KG621900 Pavir.3NG141100 Pavir.5KG084400 Pavir.8KG087200 Pavir.2NG480800 Pavir.5NG282000 Pavir.9NG588400 Pavir.2NG453400 Pavir.5KG318900 Pavir.7NG308400 Pavir.8NG037000 Pavir.3KG557600 Pavir.6NG307800 Pavir.8KG241000 Pavir.4NG201800 Pavir.5KG457000 Pavir.9KG020800 Pavir.9NG127500 Pavir.9NG144400 Pavir.2NG122600 Pavir.9KG138400 Pavir.9KG505800 Pavir.5NG218900
Pavir.3NG082400 Pavir.9NG128600 Pavir.6KG148400 Pavir.5NG441000 Pavir.8KG049900 Pavir.3KG557200 Pavir.2NG600400 Pavir.5KG076800 Pavir.4KG281000 Pavir.9NG191700 Pavir.9NG299400 Pavir.7NG228100 Pavir.9NG155800 Pavir.6NG188200 Pavir.9NG051900 Pavir.8NG038200 Pavir.9KG377800 Pavir.2KG243400 Pavir.8KG256300 Pavir.8NG353800 Pavir.9NG543900 Pavir.5KG566500 Pavir.2NG165500 Pavir.4NG331800 Pavir.7NG158200
Pavir.3NG149500 Pavir.5KG603200 Pavir.9NG619600 Pavir.9KG178900 Pavir.4KG187100 Pavir.9KG230100 Pavir.3KG307200 Pavir.6KG050400 Pavir.3KG387000 Pavir.9NG058400 Pavir.8KG205400 Pavir.6NG126100 Pavir.9NG524000 Pavir.1NG515700 Pavir.1KG138600 Pavir.4KG130800 Pavir.1KG072000 Pavir.6KG030000 Pavir.3KG074100 Pavir.7NG364800 Pavir.9NG640400 Pavir.9KG436500 Pavir.8NG122400 Pavir.8NG267500 Pavir.1NG230500
Pavir.9KG586000 Pavir.9NG636400 Pavir.7KG125100 Pavir.5NG230700 Pavir.1KG140800 Pavir.2NG204500 Pavir.2KG382500 Pavir.2NG270300 Pavir.6NG153600 Pavir.9KG144700 Pavir.4NG215200 Pavir.1NG052100 Pavir.2NG219200 Pavir.7NG051100 Pavir.5NG022100 Pavir.2KG424400 Pavir.1NG014000 Pavir.1KG128700 Pavir.2KG308200 Pavir.3KG266700 Pavir.5NG080600 Pavir.9NG795300 Pavir.5KG736900 Pavir.9NG645700 Pavir.5NG266700
Pavir.5KG456900 Pavir.5KG325300 Pavir.2KG127900 Pavir.7KG205300 Pavir.9KG307700 Pavir.1NG400900 Pavir.5NG434000 Pavir.J365700 Pavir.2NG457600 Pavir.6KG176900 Pavir.2KG416500 Pavir.8KG221000 Pavir.5KG035700 Pavir.9KG260500 Pavir.3NG137300 Pavir.3KG538400 Pavir.9KG505300 Pavir.6NG007800 Pavir.2KG316100 Pavir.4NG082800 Pavir.J067800 Pavir.4NG142500 Pavir.7KG166800 Pavir.8KG088200 Pavir.9NG470700
Pavir.J193300 Pavir.3KG516800 Pavir.5NG595500 Pavir.2NG539800 Pavir.1NG485700 Pavir.7KG039900 Pavir.5KG463600 Pavir.6NG194000 Pavir.9NG037100 Pavir.7NG439000 Pavir.1KG217100 Pavir.2KG420100 Pavir.1NG488300 Pavir.4KG179900 Pavir.3NG107300 Pavir.9KG575700 Pavir.6KG136400 Pavir.J566700 Pavir.2KG122200 Pavir.5KG637600 Pavir.6NG220900 Pavir.8KG378600 Pavir.9NG813800 Pavir.4KG079000 Pavir.5KG089300
Pavir.2KG082800 Pavir.3KG566800 Pavir.3NG161800 Pavir.4KG122100 Pavir.5NG560500 Pavir.5KG133500 Pavir.6NG112400 Pavir.2KG563000 Pavir.5NG140700 Pavir.J086600 Pavir.2KG359100 Pavir.8KG046300 Pavir.2KG050300 Pavir.3KG489100 Pavir.2KG567600 Pavir.J126500 Pavir.6NG205500 Pavir.J303500 Pavir.6KG308500 Pavir.2NG103500 Pavir.9KG022200 Pavir.9KG275700 Pavir.8NG127200 Pavir.7KG149300 Pavir.9NG124300
Pavir.3KG130300 Pavir.J261700 Pavir.6NG145400 Pavir.7KG316600 Pavir.1KG219900 Pavir.5KG323300 Pavir.7NG423800 Pavir.4NG013200 Pavir.7NG308900 Pavir.8KG210900 Pavir.6KG127400 Pavir.3KG001600 Pavir.8NG139800 Pavir.9NG495300 Pavir.J596600 Pavir.4KG121100 Pavir.2NG439400 Pavir.9NG174900 Pavir.2NG097300 Pavir.4KG104000 Pavir.4KG103600 Pavir.7KG292100 Pavir.2KG504600 Pavir.2KG510800 Pavir.3NG212000
Pavir.9NG062900 Pavir.2KG409300 Pavir.1KG080900 Pavir.8NG314200 Pavir.8NG026400 Pavir.5NG208000 Pavir.4NG116200 Pavir.5KG440700 Pavir.3NG287000 Pavir.6NG085100 Pavir.2KG154600 Pavir.7KG417900 Pavir.3NG089500 Pavir.3NG300100 Pavir.2NG288400 Pavir.5KG302800 Pavir.2NG590200 Pavir.6KG230600 Pavir.2NG631900 Pavir.1NG367600 Pavir.9KG089700 Pavir.5NG200000 Pavir.7NG315500 Pavir.3KG550400 Pavir.3KG454900
Pavir.5NG648400 Pavir.5NG601600 Pavir.3KG365900 Pavir.6KG210500 Pavir.1NG009800 Pavir.1KG179500 Pavir.6NG050400 Pavir.6KG108700 Pavir.2KG544800 Pavir.7NG271400 Pavir.4NG020200 Pavir.3NG002300 Pavir.8NG125600 Pavir.5KG178100 Pavir.3KG002700 Pavir.7KG277300 Pavir.5NG419000 Pavir.9KG165600 Pavir.2NG275000 Pavir.9NG604100 Pavir.2NG171900 Pavir.2KG401400 Pavir.7NG257600 Pavir.9NG208800 Pavir.7KG169400
Pavir.8NG303100 Pavir.8KG371500 Pavir.J130400 Pavir.4KG031500 Pavir.4NG077300 Pavir.7KG288400 Pavir.2NG487800 Pavir.4KG383800 Pavir.9KG595600 Pavir.2KG578500 Pavir.9NG575600 Pavir.7NG014200 Pavir.1KG498100 Pavir.9NG678900 Pavir.5NG278700 Pavir.8NG006600 Pavir.1KG256100 Pavir.2KG249000 Pavir.7NG121000 Pavir.2NG088400 Pavir.2KG489700 Pavir.7KG215300 Pavir.J256700 Pavir.5NG272300 Pavir.7KG384400
Pavir.5NG149800 Pavir.9KG241400 Pavir.2NG435400 Pavir.9NG297900 Pavir.1KG098800 Pavir.5NG253700 Pavir.1KG127700 Pavir.6NG045500 Pavir.6NG259200 Pavir.3KG324000 Pavir.6NG177400 Pavir.7KG044600 Pavir.9KG557100 Pavir.3KG115400 Pavir.5KG297900 Pavir.5NG108300 Pavir.6KG023200 Pavir.2NG192400 Pavir.9NG248100 Pavir.J288000 Pavir.9KG364500 Pavir.9NG317900 Pavir.2KG558700 Pavir.7KG157300 Pavir.2NG023500
Pavir.5NG351100 Pavir.9KG612600 Pavir.5KG117600 Pavir.9NG704700 Pavir.9NG440800 Pavir.5KG609300 Pavir.1KG367300 Pavir.5NG052900 Pavir.6KG181100 Pavir.5NG164100 Pavir.5KG648200 Pavir.5KG020000 Pavir.8KG252200 Pavir.4KG019700 Pavir.7KG377300 Pavir.3NG034200 Pavir.9KG542900 Pavir.9NG320500 Pavir.3KG079400 Pavir.6KG319500 Pavir.3KG013100 Pavir.5KG500700 Pavir.9KG294000 Pavir.1NG376100 Pavir.6NG253900

Regulon: Pavir.6NG206000 targets
